MapMan bin: Protein modification > hydroxylation
Species: Musa acuminata
Database: MapMan bin assignment (PLAZA 5.0)
Identifier: 18.9
Parent bin: Protein modification
Child terms with annotated genes: Protein modification > hydroxylation > prolyl hydroxylase (16)

Protein modification > hydroxylation > prolyl hydroxylase (16):
Ma05_g05840, Ma04_g32670, Ma03_g28320, Ma08_g05780, Ma09_g24200, Ma05_g10570, Ma01_g02200, Ma05_g10560, Ma01_g06350, Ma03_g02320, Ma04_g39090, Ma08_g28990, Ma06_g06040, Ma06_g29600, Ma06_g26480, Ma05_g17050
